Pathway: Protein export - Sporanaerobacter sp. UW_FK_SPOR1_1
KEGG pathway spok03060
Organism: Sporanaerobacter sp. UW_FK_SPOR1_1 (Prokaryotes > Bacteria > other Bacillota > Sporanaerobacter)
The steps and any description are KEGG's general ones. This genome's genes are matched to them by orthology.
Only part of this genome's gene assignments is listed here.
Class: Genetic Information Processing > Folding, sorting and degradation

Genes
secA (ACFWUA_02540): preprotein translocase subunit SecA [K03070; EC 7.4.2.8]
secE (ACFWUA_06895): preprotein translocase subunit SecE [K03073]
secF (ACFWUA_11310): preprotein translocase subunit SecF [K03074]
secG (ACFWUA_08140): preprotein translocase subunit SecG [K03075]
secY (ACFWUA_07065): preprotein translocase subunit SecY [K03076]
lspA (ACFWUA_11155): signal peptidase II [K03101; EC 3.4.23.36]
ffh (ACFWUA_10945): signal recognition particle subunit SRP54 [K03106; EC 3.6.5.4]
ftsY (ACFWUA_10955): fused signal recognition particle receptor [K03110]
yajC (ACFWUA_11335): preprotein translocase subunit YajC [K03210]
yidC (ACFWUA_04855): YidC/Oxa1 family membrane protein insertase [K03217]
